Amino acid metabolism > biosynthesis > pyruvate family > pyruvate-derived amino acids > leucine > isopropylmalate isomerase heterodimer > large subunit
Ceratophyllum demersum, MapMan bin assignment (PLAZA 5.0)

Identifier: 4.1.3.2.5.2.1
Parent bin: Amino acid metabolism > biosynthesis > pyruvate family > pyruvate-derived amino acids > leucine > isopropylmalate isomerase heterodimer

Genes assigned to this bin (1):
- CDE09G0390
